Carbohydrate-active enzymes of one genome, by CAZy family (locus or protein name [GenBank protein]).
Glycoside Hydrolases (GH) in 34 proteins; GlycosylTransferases (GT) in 46 proteins; Carbohydrate Esterases (CE) in 13 proteins; Auxiliary Activitys (AA) in 3 proteins; Carbohydrate-Binding Modules (CBM) in 18 proteins

GH1
  BTI247_40200 (BglC) [AOM12402.1]
GH4
  BTI247_55550 (LicH) [AOM13891.1]
GH5
  BTI247_37720 [AOM12154.1]
GH8
  BTI247_29490 (fragment) [AOM11338.1]
  BTI247_29480 (fragment) [AOM11337.1]
GH13
  BTI247_07740 (TreA) [AOM09208.1]
  BTI247_37200 (AmyS) [AOM12102.1]
  BTI247_14350 [AOM09844.1]
  BTI247_05530 (YugT) [AOM09006.1]
  BTI247_42830 (MalL) [AOM12662.1]
GH18
  BTI247_39810 (ChiD) [AOM12363.1]
GH18+CBM2
  BTI247_05680 (ChiA) [AOM09021.1]
GH18+CE4+GT2
  BTI247_36560 (PgaC) [AOM12038.1]
GH23
  BTI247_62950 (YddH) (fragment) [AOM14625.1]
  BTI247_61750 (fragment) [AOM14505.1]
  BTI247_19730 (YjbJ) [AOM10371.1]
  BTI247_60930 (fragment) [AOM14423.1]
GH25
  BTI247_36730 (fragment) [AOM12055.1]
  BTI247_39420 (LyC) [AOM12324.1]
  BTI247_25510 [AOM10940.1]
  BTI247_08750 [AOM09309.1]
  BTI247_36740 (fragment) [AOM12056.1]
GH73
  BTI247_11070 (LytB) [AOM09517.1]
GH113
  BTI247_34950 [AOM11878.1]
GH126
  BTI247_55710 (YdaJ) [AOM13907.1]
GH170
  BTI247_10500 [AOM09461.1]
  BTI247_10140 [AOM09425.1]
  BTI247_10200 [AOM09431.1]
GHnc
  BTI247_22420 [AOM10635.1]
GT1
  BTI247_23480 [AOM10741.1]
  BTI247_28760 [AOM11265.1]
  BTI247_30550 [AOM11443.1]
GT2
  BTI247_25060 [AOM10895.1]
  BTI247_57840 [AOM14120.1]
  BTI247_55890 [AOM13925.1]
  BTI247_58780 [AOM14210.1]
  BTI247_36590 [AOM12041.1]
  BTI247_57890 (CsbB) [AOM14125.1]
  BTI247_03340 (fragment) [AOM08793.1]
  BTI247_18980 (TuaG) [AOM10296.1]
  BTI247_14870 [AOM09895.1]
  BTI247_14910 [AOM09899.1]
  BTI247_19950 (BcsA) [AOM10393.1]
GT2+GT2
  BTI247_22070 [AOM10602.1]
  BTI247_06300 [AOM09083.1]
  BTI247_06270 [AOM09080.1]
GT4
  BTI247_18410 [AOM10241.1]
  BTI247_18990 [AOM10297.1]
  BTI247_03360 [AOM08795.1]
  BTI247_50660 (MgtA) [AOM13430.1]
  BTI247_56240 (PglJ) [AOM13960.1]
  BTI247_57770 [AOM14113.1]
  BTI247_56270 (EpsD) [AOM13963.1]
  BTI247_56260 [AOM13962.1]
GT5
  BTI247_51820 (GlgA) [AOM13546.1]
GT26
  BTI247_31310 (Tara1) [AOM11519.1]
  BTI247_57760 (Tara2) [AOM14112.1]
GT28
  BTI247_40070 (Murg4) [AOM12389.1]
  BTI247_06330 (UgtP) [AOM09086.1]
  BTI247_41750 (Murg1) [AOM12556.1]
  BTI247_45270 (Murg2) [AOM12903.1]
GT35
  BTI247_51810 (GlgP) [AOM13545.1]
GT51
  BTI247_06820 (MrcA) [AOM09117.1]
  BTI247_17600 (Pbpf2) [AOM10161.1]
  BTI247_18550 (Pona1) [AOM10255.1]
  BTI247_57320 (PbpG) [AOM14068.1]
  BTI247_25650 (Pona2) [AOM10954.1]
  BTI247_13440 (Pbpf1) [AOM09753.1]
GT119
  BTI247_41760 (SpovE) [AOM12557.1]
  BTI247_42140 (Ftsw2) [AOM12594.1]
  BTI247_44320 (Roda2) [AOM12808.1]
  BTI247_14860 (Roda1) [AOM09894.1]
GT121
  BTI247_18970 [AOM10295.1]
GTnc+GTnc
  BTI247_58990 [AOM14231.1]
CE4
  BTI247_06090 [AOM09062.1]
  BTI247_20990 (XynA) [AOM10494.1]
  BTI247_38820 (NodB) [AOM12264.1]
  BTI247_34010 (Yhen3) [AOM11784.1]
  BTI247_01740 (PdaB) [AOM08672.1]
  BTI247_31980 (Yhen2) [AOM11586.1]
  BTI247_40680 [AOM12450.1]
  BTI247_22470 (Yhen1) [AOM10640.1]
  BTI247_22320 [AOM10627.1]
  BTI247_55500 (Yhen4) [AOM13886.1]
CE9
  BTI247_43240 (NagA) [AOM12703.1]
CE14
  BTI247_18400 (YpjG) [AOM10240.1]
AA10
  BTI247_30540 (Gbpa1_2) [AOM11442.1]
  BTI247_30870 (Gbpa2) [AOM11475.1]
AA10+CBM5
  BTI247_37580 (Gbpa3) [AOM12140.1]
CBM5
  BTI247_30530 (Gbpa1_1) (fragment) [AOM11441.1]
  BTI247_37690 (Nagj_2) (fragment) [AOM12151.1]
CBM32
  BTI247_21410 (Nagj_1) [AOM10536.1]
CBM34+GH13
  BTI247_42820 (NplT) [AOM12661.1]
CBM41+CBM48+GH13
  BTI247_29870 (PulA) [AOM11375.1]
CBM48+GH13
  BTI247_51850 (GlgB) [AOM13549.1]
CBM50
  BTI247_17840 [AOM10185.1]
  BTI247_47640 (SpoviD) [AOM13134.1]
  BTI247_47030 (ExsA) [AOM13075.1]
  BTI247_17920 [AOM10192.1]
CBM50+CBM50
  BTI247_40230 (Cwlj2) [AOM12405.1]
CBM50+CBM50+GH18
  BTI247_38730 (YaaH) [AOM12255.1]
CBM68+CBM48+GH13
  BTI247_50080 (AmyX) [AOM13373.1]
CBM92
  BTI247_37670 [AOM12149.1]

The entry described above is Bacillus thuringiensis Bt18247.